Organism: Coniochaeta ligniaria NRRL 30616. Proteins placed by automatic annotation (unreviewed entries).

Member: 2-methoxy-6-polyprenyl-1,4-benzoquinol methylase (EC 2.1.1.201). Genes: COQ5 (CONLIGDRAFT_636342, A0A1J7ICU2)
  a 2-methoxy-6-(all-trans-polyprenyl)benzene-1,4-diol + S-adenosyl-L-methionine = a 5-methoxy-2-methyl-3-(all-trans-polyprenyl)benzene-1,4-diol + S-adenosyl-L-homocysteine + H(+) [RHEA:28286]
Member: 4-hydroxybenzoate polyprenyltransferase (EC 2.5.1.39). Genes: CONLIGDRAFT_656495 (A0A1J7JE10)
  an all-trans-polyprenyl diphosphate + 4-hydroxybenzoate = a 4-hydroxy-3-(all-trans-polyprenyl)benzoate + diphosphate [RHEA:44504]
Member: 3-demethoxyubiquinol 3-hydroxylase (EC 1.14.99.60). Genes: COQ7 (CONLIGDRAFT_633316, A0A1J7INU6)
  a 5-methoxy-2-methyl-3-(all-trans-polyprenyl)benzene-1,4-diol + AH2 + O2 = a 3-demethylubiquinol + A + H2O [RHEA:50908]
Member: 4-hydroxy-3-methoxy-5-polyprenylbenzoate decarboxylase (EC 4.1.1.130). Genes: COQ4 (CONLIGDRAFT_298358, A0A1J7IU70)
  a 4-hydroxy-3-methoxy-5-(all-trans-polyprenyl)benzoate + H(+) = a 2-methoxy-6-(all-trans-polyprenyl)phenol + CO2 [RHEA:81179]
Other members. Genes: CONLIGDRAFT_663150 (A0A1J7JAP8)

Pathway: ubiquinone biosynthesis (cofactor biosynthesis) in Coniochaeta ligniaria NRRL 30616.
